Coenzyme metabolism > chlorophyll metabolism
Sorghum bicolor, MapMan bin assignment (PLAZA 5.0)

Identifier: 7.13
Parent bin: Coenzyme metabolism
Child terms with annotated genes: Coenzyme metabolism > chlorophyll metabolism > chlorophyll biosynthesis (17); Coenzyme metabolism > chlorophyll metabolism > chlorophyll catabolism (14); Coenzyme metabolism > chlorophyll metabolism > chlorophyll homeostasis (1)

Coenzyme metabolism > chlorophyll metabolism > chlorophyll biosynthesis (17):
- LOC110433070 (protein CHAPERONE-LIKE PROTEIN OF POR1, chloroplastic)
- LOC110437011 (protein CHAPERONE-LIKE PROTEIN OF POR1, chloroplastic-like)
- LOC8055774 (protein CHAPERONE-LIKE PROTEIN OF POR1, chloroplastic)
- LOC8057398 (magnesium-chelatase subunit ChlD, chloroplastic)
- LOC8061338 (chlorophyll synthase, chloroplastic)
- LOC8065810 (protochlorophyllide reductase B, chloroplastic)
- LOC8069064 (magnesium protoporphyrin IX methyltransferase, chloroplastic)
- LOC8074544 (magnesium-protoporphyrin IX monomethyl ester [oxidative] cyclase, chloroplastic)
- LOC8074897 (tetrapyrrole-binding protein, chloroplastic)
- LOC8075711 (geranylgeranyl diphosphate reductase, chloroplastic)
- LOC8076468 (protochlorophyllide reductase)
- LOC8077402 (chlorophyllide a oxygenase, chloroplastic)
- LOC8079870 (magnesium-chelatase subunit ChlI, chloroplastic)
- LOC8082294 (divinyl chlorophyllide a 8-vinyl-reductase, chloroplastic)
- LOC8083674 (uncharacterized LOC8083674)
- LOC8085832 (geranylgeranyl diphosphate reductase, chloroplastic)
- LOC8085857 (magnesium-chelatase subunit ChlH, chloroplastic)

Coenzyme metabolism > chlorophyll metabolism > chlorophyll catabolism (14):
LOC8079617, LOC8062553, LOC8069943, LOC8057813, LOC8058463, LOC8059442, LOC8054896, LOC8068743, LOC8054816, LOC8056782, LOC8081366, LOC8085484, LOC8073690, LOC8062831

Coenzyme metabolism > chlorophyll metabolism > chlorophyll homeostasis (1):
LOC8075930
